# Multi-process regulation > Programmed Cell Death (PCD) system > PCD regulatory factor (ILP)

Organism: Capsicum annuum
Source: MapMan bin assignment (PLAZA 5.0)

Genes assigned to this bin (2):
- CAN.G438.104
- CAN.G585.4

Identifier: 27.2.10
Parent bin: Multi-process regulation > Programmed Cell Death (PCD) system
